MapMan bin: Protein homeostasis > ubiquitin-proteasome system > ubiquitin-fold protein deconjugation > RUB deconjugation > COP9 signalosome complex > component CSN2
Species: Amborella trichopoda
Database: MapMan bin assignment (PLAZA 5.0)
Identifier: 19.2.3.3.1.2
Parent bin: Protein homeostasis > ubiquitin-proteasome system > ubiquitin-fold protein deconjugation > RUB deconjugation > COP9 signalosome complex

Genes assigned to this bin (1):
- ATR1096G029
